Organism: Mus musculus (translated from human by orthology)
Modification: phosphorylation
Evidence: text mining, prediction, high-throughput screens or automatic expansion of pathway diagrams; not curated as such by hand; the effect may be indirect

Proteins and sites reported downstream:
Stat1: Tyr701 [Reactome]
Stat3: Tyr704 [Reactome]; Tyr705 [Reactome]

Upstream protein: Cep43
Protein name: Centrosomal protein 43